Organism: Caballeronia insecticola. Proteins placed by automatic annotation (unreviewed entries).

Sub-pathway: (S)-ureidoglycolate from allantoate (aminidohydrolase route)
Step 1 of 1: allantoicase (EC 3.5.3.4). Genes: alc (BRPE64_ACDS12340, R4WGF5), alc (BRPE64_ACDS23280, R4WZW2)
  allantoate + H2O = (S)-ureidoglycolate + urea [RHEA:11016]

Not placed at a step:
Member: ureidoglycolate lyase (EC 4.3.2.3). Genes: allA (BRPE64_ACDS12350, R4WGN0), allA (BRPE64_ACDS23270, R4WY23)
  (S)-ureidoglycolate = urea + glyoxylate [RHEA:11304]

Pathway: (S)-allantoin degradation (nitrogen metabolism) in Caballeronia insecticola.
